Organism: Oryza brachyantha
Source: MapMan bin assignment (PLAZA 5.0)

Genes assigned to this bin (1):
- LOC102714024 (COP9 signalosome complex subunit 7)

MapMan bin: Protein homeostasis > ubiquitin-proteasome system > ubiquitin-fold protein deconjugation > RUB deconjugation > COP9 signalosome complex > component CSN7
Identifier: 19.2.3.3.1.7
Parent bin: Protein homeostasis > ubiquitin-proteasome system > ubiquitin-fold protein deconjugation > RUB deconjugation > COP9 signalosome complex
